A KEGG organism pathway
Organism: Fulvivirga ligni (Prokaryotes > Bacteria > Bacteroidota > Fulvivirga)
Derived from the reference map by orthology, which does not show that the pathway is active here.

[Interactions and regulation (reference wiring, genes placed by orthology)]
LVD16_00860 [cheA] group (LVD16_00860 [cheA], LVD16_14425 [cheA], LVD16_15440 [cheA], LVD16_23280 [cheA], LVD16_23555 [cheA]) activates LVD16_00865 [cheY] group (LVD16_00865 [cheY], LVD16_02655 [cheY], LVD16_14420 [cheY], LVD16_15430 [cheY], LVD16_17840 [cheY], LVD16_23275 [cheY], LVD16_23560 [cheY]) and LVD16_07650 [cheB] group (LVD16_07650 [cheB], LVD16_14455 [cheB], LVD16_15435 [cheB], LVD16_23290 [cheB], LVD16_23525 [cheB], LVD16_23985 [cheB], LVD16_13275 [cheBR], LVD16_17980 [cheBR], LVD16_23420 [cheBR]) by phosphorylation.
LVD16_07650 [cheB] group activates and inhibits LVD16_13980 [mcp] group (LVD16_13980 [mcp], LVD16_14440 [mcp], LVD16_15420 [mcp], LVD16_15450 [mcp], LVD16_17625 [mcp], LVD16_23540 [mcp]) by demethylation.
LVD16_13980 [mcp] group activates the complex of LVD16_00870 [cheW] group (LVD16_00870 [cheW], LVD16_14430 [cheW], LVD16_15425 [cheW], LVD16_23285 [cheW], LVD16_23550 [cheW]) + LVD16_00860 [cheA] group.
LVD16_00865 [cheY] group dissociates from LVD16_00855 [cheC]/LVD16_15445 [cheC].
LVD16_00855 [cheC]/LVD16_15445 [cheC] binds LVD16_14450 [cheD]/LVD16_23530 [cheD].
LVD16_14450 [cheD]/LVD16_23530 [cheD] activates LVD16_13980 [mcp] group.
LVD16_07655 [cheR] group (LVD16_07655 [cheR], LVD16_14445 [cheR], LVD16_15455 [cheR], LVD16_23535 [cheR], LVD16_13275 [cheBR], LVD16_17980 [cheBR], LVD16_23420 [cheBR]) activates and inhibits LVD16_13980 [mcp] group by methylation.

[Genes]
LVD16_13980: PAS domain S-box protein [K03406]
LVD16_14440: methyl-accepting chemotaxis protein [K03406]
LVD16_15420: PAS domain S-box protein [K03406]
LVD16_15450: PAS domain S-box protein [K03406]
LVD16_17625: methyl-accepting chemotaxis protein [K03406]
LVD16_23540: methyl-accepting chemotaxis protein [K03406]
LVD16_00860: chemotaxis protein CheA [K03407; EC 2.7.13.3]
LVD16_14425: chemotaxis protein CheA [K03407; EC 2.7.13.3]
LVD16_15440: chemotaxis protein CheA [K03407; EC 2.7.13.3]
LVD16_23280: chemotaxis protein CheA [K03407; EC 2.7.13.3]
LVD16_23555: chemotaxis protein CheA [K03407; EC 2.7.13.3]
LVD16_00870: chemotaxis protein CheW [K03408]
LVD16_14430: chemotaxis protein CheW [K03408]
LVD16_15425: chemotaxis protein CheW [K03408]
LVD16_23285: chemotaxis protein CheW [K03408]
LVD16_23550: chemotaxis protein CheW [K03408]
LVD16_00865: response regulator [K03413]
LVD16_02655: response regulator [K03413]
LVD16_14420: response regulator [K03413]
LVD16_15430: response regulator [K03413]
LVD16_17840: response regulator [K03413]
LVD16_23275: response regulator [K03413]
LVD16_23560: response regulator [K03413]
LVD16_00855: chemotaxis protein CheC [K03410]
LVD16_15445: hypothetical protein [K03410]
LVD16_07650: chemotaxis protein CheB [K03412; EC 3.1.1.61, 3.5.1.44]
LVD16_14455: chemotaxis response regulator protein-glutamate methylesterase [K03412; EC 3.1.1.61, 3.5.1.44]
LVD16_15435: chemotaxis protein CheB [K03412; EC 3.1.1.61, 3.5.1.44]
LVD16_23290: chemotaxis response regulator protein-glutamate methylesterase [K03412; EC 3.1.1.61, 3.5.1.44]
LVD16_23525: chemotaxis response regulator protein-glutamate methylesterase [K03412; EC 3.1.1.61, 3.5.1.44]
LVD16_23985: chemotaxis protein CheB [K03412; EC 3.1.1.61, 3.5.1.44]
LVD16_13275: PAS domain-containing protein [K13924; EC 2.1.1.80, 3.1.1.61]
LVD16_17980: ATP-binding protein [K13924; EC 2.1.1.80, 3.1.1.61]
LVD16_23420: PAS domain-containing protein [K13924; EC 2.1.1.80, 3.1.1.61]
LVD16_14450: chemotaxis protein CheD [K03411; EC 3.5.1.44]
LVD16_23530: chemotaxis protein CheD [K03411; EC 3.5.1.44]
LVD16_07655: protein-glutamate O-methyltransferase CheR [K00575; EC 2.1.1.80]
LVD16_14445: protein-glutamate O-methyltransferase CheR [K00575; EC 2.1.1.80]
LVD16_15455: protein-glutamate O-methyltransferase CheR [K00575; EC 2.1.1.80]
LVD16_23535: protein-glutamate O-methyltransferase CheR [K00575; EC 2.1.1.80]

[Compounds on the reference map, across all species]
L-Aspartate; Dipeptide; D-Ribose; D-Galactose; Maltose; Serine

The pathway described above: Bacterial chemotaxis - Fulvivirga ligni
KEGG pathway flw02030
Class: Cellular Processes > Cell motility

Chemotaxis is the process by which cells sense chemical gradients in their environment and then move towards more favorable conditions. In chemotaxis, events at the receptors control autophosphorylation of the CheA histidine kinase, and the phosphohistidine is the substrate for the response regulator CheY, which catalyzes the transfer of the phosphoryl group to a conserved aspartate. The resulting CheY-P can interact with the switch mechanism in the motor. This interaction causes a change in behavior, such as in direction or speed of rotation of flagella.

[Related pathways]
Flagellar assembly
